Coenzyme F420 biosynthesis in Mycolicibacterium obuense

Class: Cofactor biosynthesis. Proteins placed by automatic annotation (unreviewed entries).

Member: phosphoenolpyruvate guanylyltransferase (EC 2.7.7.105). Genes: fbiD (WN67_07285, A0A0M2K602)
  phosphoenolpyruvate + GTP + H(+) = enolpyruvoyl-2-diphospho-5'-guanosine + diphosphate [RHEA:30519]
